MapMan bin: DNA damage response > DNA damage sensing and signalling > DNA damage checkpoint activation > 9-1-1 complex recruiting factor (RAD17)
Species: Lactuca sativa
Database: MapMan bin assignment (PLAZA 5.0)
Identifier: 14.1.3.3
Parent bin: DNA damage response > DNA damage sensing and signalling > DNA damage checkpoint activation

Genes assigned to this bin (1):
- Lsat_1_v5_gn_3_72080
